Organism: Zea mays
Source: MapMan bin assignment (PLAZA 5.0)

Genes assigned to this bin (2):
- LOC100282677 (GDP-mannose 4,6 dehydratase 2)
- LOC103638108 (GDP-mannose 4,6 dehydratase 1)

MapMan bin: Carbohydrate metabolism > nucleotide sugar biosynthesis > GDP-L-fucose biosynthesis > de novo biosynthesis > GDP-D-mannose 4,6-dehydratase (MUR1)
Identifier: 3.13.2.1.1
Parent bin: Carbohydrate metabolism > nucleotide sugar biosynthesis > GDP-L-fucose biosynthesis > de novo biosynthesis
